A KEGG organism pathway
Organism: Streptococcus gwangjuensis (Prokaryotes > Bacteria > Bacilli > Streptococcus)
The steps and any description are KEGG's general ones. This genome's genes are matched to them by orthology.

## Reaction sequence 1 (genes listed for only part of it)
(1) CO2 + D-Ribulose 1,5-bisphosphate => 3-Phospho-D-glycerate. Reaction R00024. No gene is listed for this step.
(2) 3-Phospho-D-glycerate => 3-Phospho-D-glyceroyl phosphate. ATP + 3-Phospho-D-glycerate <=> ADP + 3-Phospho-D-glyceroyl phosphate (R01512, EC 2.7.2.3). Catalysed by phosphoglycerate kinase: D7D53_07175.
(3) 3-Phospho-D-glyceroyl phosphate => D-Glyceraldehyde 3-phosphate. D-Glyceraldehyde 3-phosphate + Orthophosphate + NAD+ <=> 3-Phospho-D-glyceroyl phosphate + NADH + H+ (R01061, EC 1.2.1.12). Catalysed by glyceraldehyde 3-phosphate dehydrogenase (phosphorylating): gap (D7D53_08235).
(4) D-Glyceraldehyde 3-phosphate <=> Glycerone phosphate (R01015, EC 5.3.1.1). Catalysed by triosephosphate isomerase (TIM): D7D53_01530.
(5) D-Glyceraldehyde 3-phosphate + Glycerone phosphate => D-Fructose 1,6-bisphosphate. D-Fructose 1,6-bisphosphate <=> Glycerone phosphate + D-Glyceraldehyde 3-phosphate (R01068, EC 4.1.2.13). Catalysed by fructose-bisphosphate aldolase, class II: D7D53_01655.
(6) D-Fructose 1,6-bisphosphate => D-Fructose 6-phosphate. Reaction R00762. No gene is listed for this step.
(7) D-Fructose 6-phosphate + D-Glyceraldehyde 3-phosphate <=> D-Erythrose 4-phosphate + D-Xylulose 5-phosphate (R01067, EC 2.2.1.1). Catalysed by transketolase: tkt (D7D53_08275), D7D53_08480, D7D53_08485.
(8) D-Erythrose 4-phosphate + Glycerone phosphate => Sedoheptulose 1,7-bisphosphate. Sedoheptulose 1,7-bisphosphate <=> Glycerone phosphate + D-Erythrose 4-phosphate (R01829, EC 4.1.2.13). Catalysed by fructose-bisphosphate aldolase, class II: D7D53_01655.
(9) From the product of step 7: D-Erythrose 4-phosphate + D-Fructose 6-phosphate => Sedoheptulose 7-phosphate + D-Glyceraldehyde 3-phosphate. Reaction R08575. No gene is listed for this step.
(10) From the product of step 8: Sedoheptulose 1,7-bisphosphate => Sedoheptulose 7-phosphate. Reaction R01845. No gene is listed for this step.
(11) Sedoheptulose 7-phosphate + D-Glyceraldehyde 3-phosphate <=> D-Ribose 5-phosphate + D-Xylulose 5-phosphate (R01641, EC 2.2.1.1). Catalysed by transketolase: tkt, D7D53_08480, D7D53_08485.
(12) D-Ribose 5-phosphate <=> D-Ribulose 5-phosphate (R01056, EC 5.3.1.6). Catalysed by ribose 5-phosphate isomerase A: rpiA (D7D53_03275).
(13) From the product of step 11: D-Xylulose 5-phosphate => D-Ribulose 5-phosphate. D-Ribulose 5-phosphate <=> D-Xylulose 5-phosphate (R01529, EC 5.1.3.1). Catalysed by ribulose-phosphate 3-epimerase: D7D53_07650.
(14) D-Ribulose 5-phosphate => D-Ribulose 1,5-bisphosphate. Reaction R01523. No gene is listed for this step.

## Further reactions
  Phosphoenolpyruvate => Oxaloacetate. Orthophosphate + Oxaloacetate <=> H2O + Phosphoenolpyruvate + CO2 (R00345, EC 4.1.1.31). Catalysed by phosphoenolpyruvate carboxylase: D7D53_03420.

The pathway described above: Carbon fixation in photosynthetic organisms - Streptococcus gwangjuensis
KEGG pathway sgw00710
Class: Metabolism > Energy metabolism
